MapMan bin: Protein translocation > chloroplast > inner envelope Sec2 post-import insertion system > component SecA2
Species: Elaeis guineensis
Database: MapMan bin assignment (PLAZA 5.0)
Identifier: 23.1.4.1
Parent bin: Protein translocation > chloroplast > inner envelope Sec2 post-import insertion system

Genes assigned to this bin (1):
- p5.00_sc00045_p0112
